Murein Biosynthesis in Planktothrix serta PCC 8927
Subsystem of EMBL GEMs Planktothrix serta PCC 8927, a genome-scale metabolic model of Planktothrix serta PCC 8927. It holds 11 reactions and 5 genes.
The model file names no subsystems; reactions are grouped by the subsystem or pathway that their identifiers have in BiGG, VMH, KEGG or MetaCyc, so a group may be only a fragment of its pathway.

1. Murein D,D-carboxypeptidase (murein5p3p) (periplasm) (MDDCP5pp), EC 3.4.16.4
   H2O + Two linked disacharide pentapeptide and tripeptide murein units (uncrosslinked, middle of chain) -> D-Alanine + Two linked disacharide tetrapeptide and tripeptide murein units (uncrosslinked, middle of chain)  (periplasm)
   Genes: WP_083620628.1 or WP_083623047.1

2. Murein polymerizing transglycosylase (MPTG)
   2 Undecaprenyl-diphospho-N-acetylmuramoyl-(N-acetylglucosamine)-L-ala-D-glu-meso-2,6-diaminopimeloyl-D-ala-D-ala [cytosol] -> 2 H+ [cytosol] + 2 Undecaprenyl diphosphate [cytosol] + Two linked disacharide pentapeptide murein units (uncrosslinked, middle of chain) [periplasm]
   Genes: WP_083617775.1 or WP_083618539.1

3. Murein crosslinking transpeptidase 1A:(A2pm->D-ala) (periplasm) (MCTP1App)
   Two linked disacharide pentapeptide murein units (uncrosslinked, middle of chain) -> D-Alanine + Two disacharide linked murein units, pentapeptide crosslinked tetrapeptide (A2pm->D-ala) (middle of chain)  (periplasm)
   Genes: WP_083624519.1

4. Murein D,D-carboxypeptidase (murein5px4p) (periplasm) (MDDCP1pp), EC 3.4.16.4
   H2O + Two disacharide linked murein units, pentapeptide crosslinked tetrapeptide (A2pm->D-ala) (middle of chain) -> D-Alanine + Two disacharide linked murein units, tetrapeptide corsslinked tetrapeptide (A2pm->D-ala) (middle of chain)  (periplasm)
   Genes: WP_083620628.1 or WP_083623047.1

5. Murein crosslinking transpeptidase 1B:(A2pm->A2pm) (periplasm) (MCTP1Bpp)
   Two linked disacharide pentapeptide murein units (uncrosslinked, middle of chain) -> D-Alanyl-D-alanine + Two disacharide linked murein units, pentapeptide corsslinked tripeptide (A2pm->A2pm) (middle of chain)  (periplasm)
   Genes: WP_083624519.1

6. Murein L,D-carboxypeptidase (murein5px3p) (periplasm) (MLDCP3App), EC 3.4.17.13
   H2O + Two disacharide linked murein units, pentapeptide corsslinked tripeptide (A2pm->A2pm) (middle of chain) -> D-Alanyl-D-alanine + Two disacharide linked murein units, tripeptide crosslinked tripeptide (A2pm->A2pm) (middle of chain)  (periplasm)

7. Murein D,D-carboxypeptidase (murein5p5p) (periplasm) (MDDCP3pp), EC 3.4.16.4
   H2O + Two linked disacharide pentapeptide murein units (uncrosslinked, middle of chain) -> D-Alanine + Two linked disacharide pentapeptide and tetrapeptide murein units (uncrosslinked, middle of chain)  (periplasm)
   Genes: WP_083620628.1 or WP_083623047.1

8. Murein D,D-carboxypeptidase (murein5p4p) (periplasm) (MDDCP4pp), EC 3.4.16.4
   H2O + Two linked disacharide pentapeptide and tetrapeptide murein units (uncrosslinked, middle of chain) -> D-Alanine + Two linked disacharide tetrapeptide murein units (uncrosslinked, middle of chain)  (periplasm)
   Genes: WP_083620628.1 or WP_083623047.1

9. Murein polymerizing transglycosylase 2 (three linked units) (MPTG2)
   Undecaprenyl-diphospho-N-acetylmuramoyl-(N-acetylglucosamine)-L-ala-D-glu-meso-2,6-diaminopimeloyl-D-ala-D-ala [cytosol] + Two linked disacharide pentapeptide murein units (uncrosslinked, middle of chain) [periplasm] -> H+ [cytosol] + Undecaprenyl diphosphate [cytosol] + Three linked disacharide pentapeptide murein units (uncrosslinked, middle of chain) [periplasm]
   Genes: WP_083618539.1

10. Murein crosslinking transpeptidase 1A:(A2pm->D-ala) (periplasm) (MCTP2App)
   Three linked disacharide pentapeptide murein units (uncrosslinked, middle of chain) -> 2 D-Alanine + Three disacharide linked murein units (pentapeptide crosslinked tetrapeptide (A2pm->D-ala) tetrapeptide corsslinked tetrapeptide (A2pm->D-ala)) (middle of chain)  (periplasm)
   Genes: WP_083624519.1

11. Murein D,D-carboxypeptidase (murein5px4px4p) (periplasm) (MDDCP2pp), EC 3.4.16.4
   H2O + Three disacharide linked murein units (pentapeptide crosslinked tetrapeptide (A2pm->D-ala) tetrapeptide corsslinked tetrapeptide (A2pm->D-ala)) (middle of chain) -> D-Alanine + Three disacharide linked murein units (tetrapeptide crosslinked tetrapeptide (A2pm->D-ala) & tetrapeptide corsslinked tetrapeptide (A2pm->D-ala)) (middle of chain)  (periplasm)
   Genes: WP_083620628.1 or WP_083623047.1